Arginine and proline metabolism in Rhizobium miluonense HAMBI 2971
Subsystem of EMBL GEMs Rhizobium miluonense HAMBI 2971, a genome-scale metabolic model of Rhizobium miluonense HAMBI 2971. It holds 41 reactions and 42 genes.
The model file names no subsystems; reactions are grouped by the subsystem or pathway that their identifiers have in BiGG, VMH, KEGG or MetaCyc, so a group may be only a fragment of its pathway.

- N2-Acetyl-L-ornithine + H2O => Acetate + Ornithine in the cytosol. Acetylornithine deacetylase (EC 3.5.1.16), encoded by WP_092854623.1.
- Carbamoyl phosphate + Ornithine <=> L-Citrulline + H+ + Phosphate in the cytosol. Ornithine carbamoyltransferase (EC 2.1.3.3), encoded by WP_092843010.1.
- L-Aspartate + ATP + L-Citrulline => AMP + N(omega)-(L-Arginino)succinate + H+ + Diphosphate in the cytosol. Argininosuccinate synthase (EC 6.3.4.5), encoded by WP_092849592.1.
- N(omega)-(L-Arginino)succinate <=> L-Arginine + Fumarate in the cytosol. Argininosuccinate lyase (EC 4.3.2.1), encoded by WP_092853735.1.
- L-Arginine + Pyruvate <=> L-Alanine + 2-Oxoarginine in the cytosol. L Arginine pyruvate transaminase (EC 2.6.1.84), encoded by WP_092842939.1.
- H+ + 2-Oxoarginine => CO2 + 4-Guanidinobutanal in the cytosol. Oxoarginine decarboxylase (EC 4.1.1.75), no gene assigned.
- H2O + Nicotinamide adenine dinucleotide + 4-Guanidinobutanal => 2 H+ + Nicotinamide adenine dinucleotide - reduced + 4 Guanidinobutanoate in the cytosol. 4 Guanidinobutanoate (EC 1.2.1.54), encoded by WP_092849830.1.
- H2O + 4 Guanidinobutanoate => 4-Aminobutanoate + Urea in the cytosol. 4-Guanidinobutanoate amidinohydrolase (EC 3.5.3.7), encoded by WP_092852383.1.
- 4-Aminobutanoate + 2-Oxoglutarate => L-Glutamate + Succinic semialdehyde in the cytosol. 4-aminobutyrate transaminase (EC 2.6.1.19), encoded by WP_092843011.1 or WP_092846277.1 or WP_092854225.1 or WP_092855488.1.
- Acetyl-CoA + L-Glutamate => N-Acetyl-L-glutamate + Coenzyme A + H+ in the cytosol. N-acetylglutamate synthase (EC 2.3.1.1), encoded by WP_092845265.1 or WP_092855925.1.
- N-Acetyl-L-glutamate + ATP => N-Acetyl-L-glutamyl 5-phosphate + ADP in the cytosol. Acetylglutamate kinase (EC 2.7.2.8), encoded by WP_004120889.1.
- N-Acetyl-L-glutamate 5-semialdehyde + Nicotinamide adenine dinucleotide phosphate + Phosphate <=> N-Acetyl-L-glutamyl 5-phosphate + H+ + Nicotinamide adenine dinucleotide phosphate - reduced in the cytosol. N-acetyl-g-glutamyl-phosphate reductase (EC 1.2.1.38), encoded by WP_092852345.1.
- N2-Acetyl-L-ornithine + 2-Oxoglutarate <=> N-Acetyl-L-glutamate 5-semialdehyde + L-Glutamate in the cytosol. Acetylornithine transaminase (EC 2.6.1.11), encoded by WP_092843011.1.
- N-Acetyl-L-glutamate 5-semialdehyde + H2O => Acetate + L-Glutamate 5-semialdehyde in the cytosol. N-acetylornithine deacetylase, encoded by WP_092854623.1.
- L-Glutamate 5-semialdehyde => 1-Pyrroline-5-carboxylate + H+ + H2O in the cytosol. L-glutamate 5-semialdehyde dehydratase (spontaneous), spontaneous (no gene).
- 1-Pyrroline-5-carboxylate + 2 H2O + Nicotinamide adenine dinucleotide => L-Glutamate + H+ + Nicotinamide adenine dinucleotide - reduced in the cytosol. 1-pyrroline-5-carboxylate dehydrogenase (EC 1.5.1.12), encoded by WP_092847334.1.
- ATP + L-Glutamate => ADP + L-Glutamate 5-phosphate in the cytosol. Glutamate 5-kinase (EC 2.7.2.11), encoded by WP_092846392.1.
- L-Glutamate 5-phosphate + H+ + Nicotinamide adenine dinucleotide phosphate - reduced => L-Glutamate 5-semialdehyde + Nicotinamide adenine dinucleotide phosphate + Phosphate in the cytosol. Glutamate-5-semialdehyde dehydrogenase (EC 1.2.1.41), encoded by WP_092846584.1.
- L-Glutamate + 2-keto-4-methylthiobutyrate => 2-Oxoglutarate + L-Methionine in the cytosol. 2-keto-4-methylthiobutyrate transamination (EC 2.6.1.5, 2.6.1.57), encoded by WP_092844201.1.
- 2-Oxoglutarate + Ornithine => L-Glutamate + L-Glutamate 5-semialdehyde in the cytosol. Ornithine transaminase (EC 2.6.1.13), encoded by WP_092843011.1 or WP_092855488.1.
- 2-Oxoglutarate + Putrescine => 4-Aminobutanal + L-Glutamate in the cytosol. Putrescine Transaminase (EC 2.6.1.82), no gene assigned.
- 4-Aminobutanal + H2O + Nicotinamide adenine dinucleotide => 4-Aminobutanoate + 2 H+ + Nicotinamide adenine dinucleotide - reduced in the cytosol. Aminobutyraldehyde dehydrogenase (EC 1.2.1.3), encoded by WP_092850430.1 or WP_092852076.1 or WP_092856661.1.
- 2-Oxoglutarate + N2-Succinyl-L-ornithine => L-Glutamate + N2-Succinyl-L-glutamate 5-semialdehyde in the cytosol. Succinylornithine transaminase (EC 2.6.1.81), encoded by WP_092843011.1.
- H2O + Nicotinamide adenine dinucleotide + N2-Succinyl-L-glutamate 5-semialdehyde => 2 H+ + Nicotinamide adenine dinucleotide - reduced + N2-Succinyl-L-glutamate in the cytosol. Succinylglutamic semialdehyde dehydrogenase (EC 1.2.1.71), encoded by WP_092852417.1.
- H2O + N2-Succinyl-L-glutamate => L-Glutamate + Succinate in the cytosol. Succinylglutamate desuccinylase (EC 3.5.1.96), no gene assigned.
- 1-Pyrroline-5-carboxylate + 2 H+ + Nicotinamide adenine dinucleotide phosphate - reduced => Nicotinamide adenine dinucleotide phosphate + L-Proline in the cytosol. Pyrroline-5-carboxylate reductase (EC 1.5.1.2), encoded by WP_092849190.1 or WP_092855847.1.
- Flavin adenine dinucleotide oxidized + L-Proline => 1-Pyrroline-5-carboxylate + Flavin adenine dinucleotide reduced + H+ in the cytosol. Proline dehydrogenase (EC 1.5.99.8), encoded by WP_092847334.1.
- 1-Pyrroline-5-carboxylate + 2 H+ + Nicotinamide adenine dinucleotide - reduced => Nicotinamide adenine dinucleotide + L-Proline in the cytosol. Pyrroline-5-carboxylate reductase(nadh) (EC 1.5.99.8), encoded by WP_092849190.1.
- H2O + Nicotinamide adenine dinucleotide + Succinic semialdehyde => 2 H+ + Nicotinamide adenine dinucleotide - reduced + Succinate in the cytosol. Succinate-semialdehyde dehydrogenase (NAD) (EC 1.2.1.24), encoded by WP_092844549.1 or WP_092844577.1 or WP_092850872.1.
- H2O + Nicotinamide adenine dinucleotide phosphate + Succinic semialdehyde => 2 H+ + Nicotinamide adenine dinucleotide phosphate - reduced + Succinate in the cytosol. Succinate-semialdehyde dehydrogenase (NADP) (EC 1.2.1.79), encoded by WP_092843975.1 or WP_092844549.1 or WP_092844577.1 or WP_092850872.1 or WP_092854575.1.
- L-Arginine + Succinyl-CoA => Coenzyme A + H+ + N2-Succinyl-L-arginine in the cytosol. Arginine succinyltransferase (EC 2.3.1.109), no gene assigned.
- 2 H+ + 2 H2O + N2-Succinyl-L-arginine => CO2 + 2 Ammonium + N2-Succinyl-L-ornithine in the cytosol. Succinylarginine dihydrolase (EC 3.5.3.23), encoded by WP_092843011.1.
- Ornithine => Ammonium + L-Proline in the cytosol. Ornithine cyclodeaminase (EC 4.3.1.12), encoded by WP_092845486.1 or WP_092847663.1.
- H+ + Ornithine => CO2 + Putrescine in the cytosol. Ornithine Decarboxylase (EC 4.1.1.17), encoded by WP_092850237.1 or WP_092852767.1.
- Agmatine + H2O => Putrescine + Urea in the cytosol. Agmatinase (EC 3.5.3.11), encoded by WP_092852347.1.
- H2O + L-Prolinylglycine => Glycine + L-Proline in the cytosol. Aminopeptidase (pro-gly), encoded by WP_092843494.1 or WP_092845740.1 or WP_092851605.1.
- 2 ATP + L-Glutamine + H2O + Bicarbonate => 2 ADP + Carbamoyl phosphate + L-Glutamate + 2 H+ + Phosphate in the cytosol. Carbamoyl-phosphate synthase (glutamine-hydrolysing) (EC 6.3.5.5), encoded by WP_092851011.1 or WP_092851038.1 or (WP_092851011.1 and WP_092851038.1).
- 5-Methylthio-D-ribose + ATP => ADP + H+ + 5-Methylthio-5-deoxy-D-ribose 1-phosphate in the cytosol. 5-methylthioribose kinase (EC 2.7.1.100), encoded by WP_092847172.1.
- 5-Methylthio-5-deoxy-D-ribose 1-phosphate <=> 5-Methylthio-5-deoxy-D-ribulose 1-phosphate in the cytosol. 5-methylthioribose-1-phosphate isomerase (EC 5.3.1.23), encoded by WP_092847172.1 or WP_092847174.1.
- 5-Methylthio-5-deoxy-D-ribulose 1-phosphate => H2O + 2,3-diketo-5-methylthio-1-phosphopentane in the cytosol. 5-Methylthio-5-deoxy-D-ribulose 1-phosphate dehydratase (EC 4.2.1.109), no gene assigned.
- 3 H2O + 2 Nicotinamide adenine dinucleotide + 2,3-diketo-5-methylthio-1-phosphopentane => Formate + 4 H+ + 2 Nicotinamide adenine dinucleotide - reduced + Phosphate + 2-keto-4-methylthiobutyrate in the cytosol. 2,3-diketo-5-methylthio-1-phosphopentane degradation reaction, no gene assigned.

Genes: WP_092843011.1, WP_092846277.1, WP_092854225.1, WP_092855488.1, WP_092850430.1, WP_092852076.1, WP_092856661.1, WP_004120889.1, WP_092845265.1, WP_092855925.1, WP_092854623.1, WP_092852347.1, WP_092852345.1, WP_092843494.1, WP_092845740.1, WP_092851605.1, WP_092853735.1, WP_092849592.1, WP_092842939.1, WP_092851011.1, WP_092851038.1, WP_092846584.1, WP_092849830.1, WP_092846392.1, WP_092852383.1, WP_092847172.1, WP_092847174.1, WP_092843010.1, WP_092845486.1, WP_092847663.1, WP_092850237.1, WP_092852767.1, WP_092847334.1, WP_092849190.1, WP_092855847.1, WP_092852417.1, WP_092844549.1, WP_092844577.1, WP_092850872.1, WP_092843975.1, WP_092854575.1, WP_092844201.1